One subsystem of EMBL GEMs Franconibacter pulveris DSM 19144, a genome-scale metabolic model of Franconibacter pulveris DSM 19144: 14 reactions and 22 genes.
The model file names no subsystems; reactions are grouped by the subsystem or pathway that their identifiers have in BiGG, VMH, KEGG or MetaCyc, so a group may be only a fragment of its pathway.

1. Acetate kinase, EC 2.7.2.15
   Acetate + ATP <-> Acetyl phosphate + ADP  (cytosol)
   Genes: WP_024556215.1 or WP_024560722.1

2. Phosphotransacetylase, EC 2.3.1.8
   Acetyl-CoA + Phosphate <-> Acetyl phosphate + CoA  (cytosol)
   Genes: WP_024556214.1

3. Acetyl-CoA synthetase, EC 6.2.1.1
   Acetate + ATP + CoA -> Acetyl-CoA + AMP + Diphosphate  (cytosol)
   Genes: WP_024557282.1

4. Acetaldehyde dehydrogenase (acetylating), EC 1.2.1.10
   Acetaldehyde + CoA + NAD+ <-> Acetyl-CoA + H+ + NADH  (cytosol)
   Genes: WP_024560941.1

5. Acetaldehyde dehydrogenase
   Acetyl-CoA + 2 H+ + 2 NADH -> CoA + Ethanol + 2 NAD+  (cytosol)
   Genes: WP_024560941.1

6. Alcohol dehydrogenase (ethanol), EC 1.1.1.71
   Ethanol + NAD+ <-> Acetaldehyde + H+ + NADH  (cytosol)
   Genes: WP_024556761.1 or WP_024560155.1 or WP_024560758.1 or WP_024560941.1

7. Alcohol dehydrogenase  reverse rxn  acetaldehyde   ethanol, EC 1.1.1.71
   Acetaldehyde + H+ + NADH -> Ethanol + NAD+  (cytosol)
   Genes: WP_024560155.1

8. (S)-Malate:(acceptor) oxidoreductase, EC 1.1.5.4
   FAD + L-Malate -> FADH2 + Oxaloacetate  (cytosol)
   Genes: WP_028019882.1

9. Oxaloacetate decarboxylase, EC 4.1.1.3
   H+ + Oxaloacetate -> CO2 + Pyruvate  (cytosol)
   Genes: WP_024560723.1

10. D-lactate dehydrogenase, EC 1.1.1.28
   D-Lactate + NAD+ <-> H+ + NADH + Pyruvate  (cytosol)
   Genes: WP_024556339.1 or WP_024557701.1

11. Pyruvate formate lyase, EC 2.3.1.54
   CoA + Pyruvate -> Acetyl-CoA + Formate  (cytosol)
   Genes: (WP_024556604.1 and WP_024557008.1) or (WP_024557007.1 and WP_024557008.1) or (WP_024556604.1 and WP_024557007.1 and WP_024557008.1)

12. Pyruvate flavodoxin oxidoreductase, EC 1.2.7.-, 1.2.7.1
   CoA + H+ + Pyruvate + Flavodoxin (oxidized) - obsolete -> Acetyl-CoA + CO2 + Flavodoxin (reduced) - obsolete  (cytosol)
   Genes: (WP_024555523.1 and WP_024561303.1) or (WP_024556334.1 and WP_024558122.1) or (WP_024556334.1 and WP_024560361.1) or (WP_024557163.1 and WP_024561303.1)

13. Pyruvate synthase
   CoA + 2 Flavodoxin semi oxidized + Pyruvate -> Acetyl-CoA + CO2 + 2 Flavodoxin reduced + H+  (cytosol)
   Genes: (WP_024555523.1 and WP_024561303.1) or (WP_024557163.1 and WP_024561303.1)

14. D-Lactaldehyde NAD+ oxidoreductase (glutathione-formylating)
   Reduced glutathione + D-Lactaldehyde + NAD+ <-> H+ + (R)-S-Lactoylglutathione + NADH  (cytosol)
   Genes: WP_024558502.1

Subsystem: Pyruvate metabolism